# Peptidoglycan biosynthesis - Acinetobacter pseudolwoffii XMC5X702
KEGG pathway apse00550
Organism: Acinetobacter pseudolwoffii XMC5X702 (Prokaryotes > Bacteria > other Gammaproteobacteria > Moraxellales)
Projected from a reference pathway through KEGG orthologs, so not all of it need apply to this organism.
Only part of this genome's gene assignments is listed here.
Class: Metabolism > Glycan biosynthesis and metabolism

Peptidoglycan is a macromolecule made of long aminosugar strands cross-linked by short peptides. It forms the cell wall in bacteria surrounding the cytoplasmic membrane. The glycan strands are typically comprised of repeating N-acetylglucosamine (GlcNAc) and N-acetylmuramic acid (MurNAc) disaccharides. Each MurNAc is linked to a peptide of three to five amino acid residues. Disaccharide subunits are first assembled on the cytoplasmic side of the bacterial membrane on a polyisoprenoid anchor (lipid I and II). Polymerization of disaccharide subunits by transglycosylases and cross-linking of glycan strands by transpeptidases occur on the other side of the membrane. Bacterial cell wall biosynthesis inhibitors form a major class of antibiotics.

## Genes
ftsI (LDO52_01350): cell division protein FtsI (penicillin-binding protein 3) [K03587; EC 3.4.16.4]
